# Mismatch repair - Apis florea (little honeybee)
KEGG pathway aflr03430
Organism: Apis florea (little honeybee) (Eukaryotes > Animals > Insects > Hymenoptera)
The steps and any description are KEGG's general ones. This genome's genes are matched to them by orthology.
Class: Genetic Information Processing > Replication and repair

DNA mismatch repair (MMR) is a highly conserved biological pathway that plays a key role in maintaining genomic stability. MMR corrects DNA mismatches generated during DNA replication, thereby preventing mutations from becoming permanent in dividing cells. MMR also suppresses homologous recombination and was recently shown to play a role in DNA damage signaling. Defects in MMR are associated with genome-wide instability, predisposition to certain types of cancer including HNPCC, resistance to certain chemotherapeutic agents, and abnormalities in meiosis and sterility in mammalian systems. The Escherichia coli MMR pathway has been extensively studied and is well characterized. In E. coli, the mismatch-activated MutS-MutL-ATP complex licenses MutH to incise the nearest unmethylated GATC sequence. UvrD and an exonuclease generate a gap. This gap is filled by pol III and DNA ligase. The GATC sites are then methylated by Dam. Several human MMR proteins have been identified based on their homology to E. coli MMR proteins. These include human homologs of MutS and MutL. Although E. coli MutS and MutL proteins are homodimers, human MutS and MutL homologs are heterodimers. The role of hemimethylated dGATC sites as a signal for strand discrimination is not conserved from E. coli to human. Human MMR is presumed to be nick-directed in vivo, and is thought to discriminate daughter and template strands using a strand-specific nick.

Genes
* PolD1 (100867527): DNA polymerase delta catalytic subunit isoform X1 [K02327; EC 2.7.7.7]
* 100868758: DNA polymerase delta small subunit-like [K02328]
* mtSSB (100863589): single-strand DNA-binding protein [K03111]
* 100864354: DNA polymerase delta subunit 3 [K03504]
* PCNA (100868220): proliferating cell nuclear antigen [K04802]
* RpA-70 (100868472): replication factor A1 [K07466]
* Mlh1 (100872899): DNA mismatch repair protein MLH1 [K08734]
* spel1 (100869239): DNA mismatch repair protein MSH2 [K08735]
* Msh6 (100867875): DNA mismatch repair protein MSH6 [K08737]
* 100863884: replication factor A3 [K10740]
* tos (100870937): exonuclease 1 [K10746; EC 3.1.-.-]
* DNAlig1 (100870560): LOW QUALITY PROTEIN: DNA ligase 1 [K10747; EC 6.5.1.1, 6.5.1.6, 6.5.1.7]
* Gnf1 (105736301): replication factor C subunit 1 [K10754]
* 100869339: replication factor C subunit 4 [K10755]
* RfC4 (100870416): LOW QUALITY PROTEIN: replication factor C subunit 2-like [K10755]
* RfC38 (100864843): LOW QUALITY PROTEIN: replication factor C subunit 3 [K10756]
* RfC3 (100869700): replication factor C subunit 5 isoform X3 [K10756]
* Pms2 (100865872): DNA mismatch repair protein PMS2 [K10858]
